# Coenzyme metabolism > pyridoxalphosphate biosynthesis > pyridoxal 5'-phosphate synthase complex

Organism: Allium sativum
Source: MapMan bin assignment (PLAZA 5.0)

Coenzyme metabolism > pyridoxalphosphate biosynthesis > pyridoxal 5'-phosphate synthase complex > synthase component (1):
Asa7G02896

Coenzyme metabolism > pyridoxalphosphate biosynthesis > pyridoxal 5'-phosphate synthase complex > glutaminase component (4):
Asa0G03848, Asa2G03007, Asa2G03009, Asa4G05614

Identifier: 7.7.1
Parent bin: Coenzyme metabolism > pyridoxalphosphate biosynthesis
Child terms with annotated genes: Coenzyme metabolism > pyridoxalphosphate biosynthesis > pyridoxal 5'-phosphate synthase complex > synthase component (1); Coenzyme metabolism > pyridoxalphosphate biosynthesis > pyridoxal 5'-phosphate synthase complex > glutaminase component (4)
